One subsystem of KBase model GCF_000152245.2, a genome-scale metabolic model of Eubacterium callanderi: 7 reactions and 5 genes.
The model file names no subsystems; reactions are grouped by the subsystem or pathway that their identifiers have in BiGG, VMH, KEGG or MetaCyc, so a group may be only a fragment of its pathway.

- H2O + Bactoprenyl diphosphate => Phosphate + 2 H+ + Undecaprenylphosphate in the cytosol. Undecaprenyl-diphosphate phosphohydrolase (EC 3.6.1.27), encoded by ELI_RS17800 and ELI_RS17795. KEGG R05627.
- Undecaprenylphosphate + UDPMurAc(oyl-L-Ala-D-gamma-Glu-L-Lys-D-Ala-D-Ala) <=> UMP + MurAc(oyl-L-Ala-D-gamma-Glu-L-Lys-D-Ala-D-Ala)-diphospho- undecaprenol in the cytosol. UDPMurAc(oyl-L-Ala-D-gamma-Glu-L-Lys-D-Ala-D-Ala):undecaprenyl-phosphate phospho-N-acetylmuramoyl-pentapeptide-transferase (EC 2.7.8.13), encoded by mraY [ELI_RS11075]. KEGG R05629.
- Undecaprenylphosphate + UDP-N-acetylmuramoyl-L-alanyl-D-glutamyl-6-carboxy-L-lysyl-D-alanyl- D-alanine <=> UMP + Undecaprenyl-diphospho-N-acetylmuramoyl-L-alanyl-D-glutamyl-meso-2-6-diaminopimeloyl-D-alanyl-D-alanine in the cytosol. UDP-N-acetylmuramoyl-L-alanyl-gamma-D-glutamyl-meso-2,6-diaminopimeloyl-D-alanyl-D-alanine:undecaprenyl-phosphate phospho-N-acetylmuramoyl-pentapeptide-transferase (EC 2.7.8.13), encoded by mraY [ELI_RS11075]. KEGG R05630.
- UDP-N-acetylglucosamine + Undecaprenyl-diphospho-N-acetylmuramoyl-L-alanyl-D-glutamyl-meso-2-6-diaminopimeloyl-D-alanyl-D-alanine <=> UDP + Undecaprenyl-diphospho-N-acetylmuramoyl--N-acetylglucosamine-L-ala-D-glu-meso-2-6-diaminopimeloyl-D-ala-D-ala in the cytosol. UDP-N-acetyl-D-glucosamine:undecaprenyl-diphospho-N-acetylmuramoyl-L-alanyl-gamma-D-glutamyl-meso-2,6-diaminopimeloyl-D-alanyl-D-alanine 4-beta-N-acetylglucosaminlytransferase (EC 2.4.1.227), encoded by murG [ELI_RS11060]. KEGG R05032.
- ATP + NH3 + Undecaprenyl-diphospho-N-acetylmuramoyl--N-acetylglucosamine-L-ala-D-glu-meso-2-6-diaminopimeloyl-D-ala-D-ala => ADP + Phosphate + H+ + Undecaprenyl-diphospho-N-acetylmuramoyl-(N-acetylglucosamine)-L-alanyl-D-glutaminyl-meso-2,6-diaminopimeloyl-D-alanyl-D-alanine in the cytosol. Undecaprenyl-diphospho-N-acetylmuramoyl-(N-acetylglucosamine)- (EC 6.3.1.2), encoded by glnA [ELI_RS18735].
- UDP-N-acetylglucosamine + MurAc(oyl-L-Ala-D-gamma-Glu-L-Lys-D-Ala-D-Ala)-diphospho- undecaprenol <=> UDP + Undecaprenyl-diphospho-N-acetylmuramoyl-(N-acetylglucosamine)-L-alanyl-gamma-D-glutamyl-L-lysyl-D-alanyl-D-alanine in the cytosol. UDP-N-acetyl-D-glucosamine:N-acetyl-alpha-D-muramyl(oyl-L-Ala-gamma-D-Glu-L-Lys-D-Ala-D-Ala)-diphosphoundecaprenol 4-beta-N-acetylglucosaminlytransferase (EC 2.4.1.227), encoded by murG [ELI_RS11060]. KEGG R05662.
- ATP + NH3 + Undecaprenyl-diphospho-N-acetylmuramoyl-(N-acetylglucosamine)-L-alanyl-gamma-D-glutamyl-L-lysyl-D-alanyl-D-alanine => ADP + Phosphate + H+ + Undecaprenyl-diphospho-N-acetylmuramoyl-(N-acetylglucosamine)-L-alanyl-D-isoglutaminyl-L-lysyl-D-alanyl-D-alanine in the cytosol. Undecaprenyl-diphospho-N-acetylmuramoyl-(N-acetylglucosamine)-L-alanyl-gamma-D-glutamyl-L-lysyl-D-alanyl-D-alanine:ammonia ligase (ADP-forming) (EC 6.3.5.-), encoded by glnA [ELI_RS18735]. KEGG R05030.

Genes: murG, mraY, glnA, ELI_RS17800, ELI_RS17795

Subsystem: Peptidoglycan biosynthesis